Organism: Fragaria vesca
Source: MapMan bin assignment (PLAZA 5.0)

Genes assigned to this bin (3):
- FvH4_7g28432
- FvH4_7g28430
- FvH4_7g28431

MapMan bin: Protein homeostasis > proteolysis > metallopeptidase activities > M48 families > zinc metalloprotease (OMA1)
Identifier: 19.4.5.5.3
Parent bin: Protein homeostasis > proteolysis > metallopeptidase activities > M48 families
